5-aminoimidazole ribonucleotide biosynthesis I

Organism: Beta vulgaris subsp. vulgaris
Source: SugarbeetCyc enzyme list, placed on PMN pathways by enzyme name (computationally predicted pathway/genome database)

Reaction steps:
1. 5-phospho-α-D-ribose 1-diphosphate + L-glutamine + H2O => 5-phospho-β-D-ribosylamine + diphosphate + L-glutamate (EC 2.4.2.14; PRPPAMIDOTRANS-RXN)
   enzyme: amidophosphoribosyltransferase, encoded by BV2_036540_CNDZ
2. 5-phospho-β-D-ribosylamine + ATP + glycine => H+ + ADP + phosphate + N1-(5-phospho-β-D-ribosyl)glycinamide (EC 6.3.4.13; GLYRIBONUCSYN-RXN)
   no enzyme is linked to this step in the database
3. an N10-formyltetrahydrofolate + N1-(5-phospho-β-D-ribosyl)glycinamide => a tetrahydrofolate + N2-formyl-N1-(5-phospho-β-D-ribosyl)glycinamide + H+ (EC 2.1.2.2; GART-RXN)
   enzyme: phosphoribosylglycinamide formyltransferase, encoded by BV5_113340_JFSO
4. ATP + N2-formyl-N1-(5-phospho-β-D-ribosyl)glycinamide + L-glutamine + H2O => H+ + L-glutamate + ADP + phosphate + 2-(formamido)-N1-(5-phospho-β-D-ribosyl)acetamidine (EC 6.3.5.3; FGAMSYN-RXN)
   enzyme: phosphoribosylformylglycinamide synthetase, encoded by BV2_032480_UEOG
5. ATP + 2-(formamido)-N1-(5-phospho-β-D-ribosyl)acetamidine => H+ + ADP + phosphate + 5-amino-1-(5-phospho-β-D-ribosyl)imidazole (EC 6.3.3.1; AIRS-RXN)
   enzyme: phosphoribosylformylglycinamide cyclo-ligase, encoded by BV9_214890_UNFK

Genes (4): BV2_036540_CNDZ, BV5_113340_JFSO, BV2_032480_UEOG, BV9_214890_UNFK

Identifier: PWY-6121
Pathway class: 5-Aminoimidazole Ribonucleotide Biosynthesis
Part of: superpathway of purine nucleotides de novo biosynthesis I
Linked pathways: glycine -> glycine biosynthesis I; 5-amino-1-(5-phospho-β-D-ribosyl)imidazole -> inosine-5'-phosphate biosynthesis I
Evidence in the reference record: experimental

Summary (from the reference record of this pathway):
5-amino-1-(5-phospho-β-D-ribosyl)imidazole (AIR) is a key intermediate in the biosynthesis of purine nocleotides and thiamine. It is synthesized from 5-phospho-α-D-ribose 1-diphosphate (PRPP) in 5 steps, catalyzed by the enzymes amidophosphoribosyl transferase, phosphoribosylamine-glycine ligase, phosphoribosylglycinamide formyltransferase, phosphoribosylformylglycinamide synthetase and phosphoribosylformylglycinamide cyclo-ligase. The pathway is highly conserved among organisms, but its regulation and the organization of the genes encoding the enzymes vary. Regulation of the pathway has been well studied in microbes such as Escherichia coli, Bacillus subtilis and Saccharomyces cerevisiae, but little is known about its regulation in higher eukaryotes [PMID 8938402]. Some organisms, such as the mycoplasmas, do not biosynthesize purine and pyrimidine bases de novo and must rely on salvage pathways [PMID 11737647].
